Phytohormone action > signalling peptides > CRP (cysteine-rich-peptide) category > EC1-peptide activity > EC1-precursor polypeptide
Eragrostis curvula, MapMan bin assignment (PLAZA 5.0)

Identifier: 11.10.2.5.1
Parent bin: Phytohormone action > signalling peptides > CRP (cysteine-rich-peptide) category > EC1-peptide activity

Genes assigned to this bin (1):
- EJB05_40412
